Ubiquinone biosynthesis in Candidatus Rickettsiella viridis Ap-RA04

Genome GCF_003966755.1 (Gammaproteobacteria); 5 of 9 orthologous groups present.

- UbiA, 4-hydroxybenzoate polyprenyltransferase (COG0382; EC 2.5.1.39): DMP02_RS03575 (WP_126322704.1, 288 aa), DMP02_RS07055 (WP_126323432.1, 301 aa)
- UbiH, 2-polyprenyl-6-methoxyphenol hydroxylase (COG0654; EC 1.14.13.240): DMP02_RS02250 (WP_126322473.1, 427 aa), DMP02_RS02260 (WP_126322475.1, 414 aa), DMP02_RS07420 (WP_126322175.1, 95 aa)
- AarF, Probable protein kinase of UbiI (COG0661): DMP02_RS06905 (WP_126323404.1, 552 aa)
- UbiG, 2-polyprenyl-6-hydroxyphenol methylase (COG2227; EC 2.1.1.222): DMP02_RS02625 (WP_126322536.1, 463 aa), DMP02_RS05685 (WP_126323188.1, 232 aa)
- COQ7, Demethoxyubiquinone hydroxylase (COG2941; EC 1.14.99.60): DMP02_RS06700 (WP_126323524.1, 211 aa)
Not found in this genome: UbiC (COG3161), UbiD (COG0043), UbiX (COG0163), COQ4 (COG5031)
